L-methionine biosynthesis via salvage pathway in Streptomyces lasalocidi

Class: Amino-acid biosynthesis. Proteins placed by automatic annotation (unreviewed entries).

Sub-pathway: L-methionine from S-methyl-5-thio-alpha-D-ribose 1-phosphate
Step 1 of 6: S-methyl-5-thioribose-1-phosphate isomerase (EC 5.3.1.23). Genes: mtnA (E4U91_13925, A0A4U5WGM8)
  5-(methylsulfanyl)-alpha-D-ribose 1-phosphate = 5-(methylsulfanyl)-D-ribulose 1-phosphate [RHEA:19989]
